EMBL GEMs Lactobacillus selangorensis DSM 13344: Membrane Lipid Metabolism
Organism: Lactobacillus selangorensis DSM 13344
9 reactions and 1 gene.
The model file names no subsystems; reactions are grouped by the subsystem or pathway that their identifiers have in BiGG, VMH, KEGG or MetaCyc, so a group may be only a fragment of its pathway.

reaction | equation | compartment | EC | gene rule | PMID
Acetyl-CoA C-acyltransferase (decanoyl-CoA) (r) | 3-Oxododecanoyl-CoA + Coenzyme A => Acetyl-CoA + Decanoyl-CoA (n-C10:0CoA) | cytosol | 2.3.1.9 | WP_057769344.1 | -
Acetyl-CoA C-acetyltransferase | 2 Acetyl-CoA <=> Acetoacetyl-CoA + Coenzyme A | cytosol | 2.3.1.9 | WP_057769344.1 | -
Acetyl-CoA C-acyltransferase (butanoyl-CoA) (r) | Acetyl-CoA + Butanoyl-CoA <=> 3-Oxohexanoyl-CoA + Coenzyme A | cytosol | 2.3.1.9 | WP_057769344.1 | -
Acetyl-CoA C-acyltransferase (hexanoyl-CoA) (r) | Acetyl-CoA + Hexanoyl-CoA (n-C6:0CoA) <=> 3-Oxooctanoyl-CoA + Coenzyme A | cytosol | 2.3.1.9 | WP_057769344.1 | -
Acetyl-CoA C-acyltransferase (octanoyl-CoA) (r) | Acetyl-CoA + Octanoyl-CoA (n-C8:0CoA) <=> 3-Oxodecanoyl-CoA + Coenzyme A | cytosol | 2.3.1.9 | WP_057769344.1 | -
Acetyl-CoA C-acyltransferase (dodecanoyl-CoA) (r) | Acetyl-CoA + Dodecanoyl-CoA (n-C12:0CoA) <=> 3-Oxotetradecanoyl-CoA + Coenzyme A | cytosol | 2.3.1.9 | WP_057769344.1 | -
Acetyl-CoA C-acyltransferase (tetradecanoyl-CoA) (r) | Acetyl-CoA + Tetradecanoyl-CoA (n-C14:0CoA) <=> 3-Oxohexadecanoyl-CoA + Coenzyme A | cytosol | 2.3.1.9 | WP_057769344.1 | -
Acetyl-CoA acyltransferase (hexadecanoyl-CoA), (r) | 3-Oxooctadecanoyl-CoA + Coenzyme A <=> Acetyl-CoA + Palmitoyl-CoA (n-C16:0CoA) | cytosol | - | WP_057769344.1 | -
Acyl-CoA dehydrogenase (decanoyl-CoA) | Decanoyl-CoA (n-C10:0CoA) + Flavin adenine dinucleotide oxidized <=> Trans-Dec-2-enoyl-CoA + Flavin adenine dinucleotide reduced | cytosol | 1.3.99.3 | - | -